MapMan bin: RNA processing > pre-mRNA splicing > U12-type-intron-specific minor spliceosome > splicing factor (RGH3)
Species: Arabidopsis thaliana
Database: MapMan bin assignment (PLAZA 5.0)
Identifier: 16.2.4.3
Parent bin: RNA processing > pre-mRNA splicing > U12-type-intron-specific minor spliceosome

Genes assigned to this bin (1):
- AT1G10320 (Zinc finger C-x8-C-x5-C-x3-H type family protein)
